Urea degradation in Vibrio maritimus

Class: Nitrogen metabolism. Proteins placed by automatic annotation (unreviewed entries).

Sub-pathway: CO(2) and NH(3) from urea (urease route)
Step 1 of 1: urease (EC 3.5.1.5). Genes: ureC (JCM19235_6350, A0A090SE49), ureA (JCM19240_5366, A0A090SVY9)
  urea + 2 H2O + H(+) = hydrogencarbonate + 2 NH4(+) [RHEA:20557]

Not placed at a step:
Other members. Genes: JCM19240_5369 (A0A090SYF3), JCM19240_5370 (A0A090SZS4)
